# Multi-process regulation > PEB protein-dependent signalling > regulatory protein (PEBP)

Organism: Elaeis guineensis
Source: MapMan bin assignment (PLAZA 5.0)

Genes assigned to this bin (13):
- p5.00_sc00001_p0180
- p5.00_sc00001_p0291
- p5.00_sc00006_p0078
- p5.00_sc00012_p0050
- p5.00_sc00016_p0136
- p5.00_sc00034_p0151
- p5.00_sc00036_p0139
- p5.00_sc00050_p0040
- p5.00_sc00063_p0089
- p5.00_sc00110_p0014
- p5.00_sc00135_p0031
- p5.00_sc00389_p0012
- p5.00_sc22230_p0001

Identifier: 27.8.1
Parent bin: Multi-process regulation > PEB protein-dependent signalling
